N-acetylneuraminate metabolism in Oncorhynchus kisutch

Class: Amino-sugar metabolism. Proteins placed by automatic annotation (unreviewed entries).

Member: N-acylneuraminate cytidylyltransferase (EC 2.7.7.43). Genes: LOC109893843 (A0A8C7FJK5), LOC109877423 (A0A8C7IUD5)
  an N-acylneuraminate + CTP = a CMP-N-acyl-beta-neuraminate + diphosphate [RHEA:11344]
Member: CMP-N-acetylneuraminate monooxygenase (EC 1.14.18.2). Genes: LOC109876982 (A0A8C7I4J5), LOC116363549 (A0A8C7J1T8), LOC109876981 (A0A8C7J2E2)
  CMP-N-acetyl-beta-neuraminate + 2 Fe(II)-[cytochrome b5] + O2 + 2 H(+) = CMP-N-glycoloyl-beta-neuraminate + 2 Fe(III)-[cytochrome b5] + H2O [RHEA:16145]
